Tryptophan metabolism - Paracoccus denitrificans
KEGG pathway pde00380
Organism: Paracoccus denitrificans (Prokaryotes > Bacteria > Alphaproteobacteria > Paracoccus)
Projected from a reference pathway through KEGG orthologs, so not all of it need apply to this organism.
Class: Metabolism > Amino acid metabolism

Reactions:
3-Hydroxy-L-kynurenine => 3-Hydroxyanthranilate. 3-Hydroxy-L-kynurenine + H2O <=> 3-Hydroxyanthranilate + L-Alanine (R02668, EC 3.7.1.3). Catalysed by kynureninase: Pden_2620.
3-Hydroxyanthranilate => Cinnavalininate. 2 3-Hydroxyanthranilate + 4 Oxygen <=> Cinnavalininate + 2 Superoxide + 2 Hydrogen peroxide + 2 H+ (R02670, EC 1.11.1.21, 1.11.1.6). Catalysed by catalase: Pden_4611; catalase-peroxidase: Pden_2497.
Indole-3-acetaldehyde => Indole-3-acetate. Indole-3-acetaldehyde + NAD+ + H2O <=> Indole-3-acetate + NADH + H+ (R02678, EC 1.2.1.3). Catalysed by aldehyde dehydrogenase (NAD+): Pden_3898, Pden_2755, Pden_1254, Pden_4971, Pden_3260, Pden_3228, Pden_3211.
(Indol-3-yl)acetamide => Indole-3-acetate. (Indol-3-yl)acetamide + H2O <=> Indole-3-acetate + Ammonia (R03096, EC 3.5.1.4, 3.5.1.-). Catalysed by amidase: Pden_3053; indoleacetamide hydrolase: Pden_3059.
L-Formylkynurenine => Formylanthranilate. L-Formylkynurenine + H2O <=> Formylanthranilate + L-Alanine (R03936, EC 3.7.1.3). Catalysed by kynureninase: Pden_2620.
L-Kynurenine => Anthranilate. L-Kynurenine + H2O <=> Anthranilate + L-Alanine (R00987, EC 3.7.1.3). Catalysed by kynureninase: Pden_2620.
2-Oxoadipate => Glutaryl-CoA. 2-Oxoadipate + CoA + NAD+ <=> Glutaryl-CoA + CO2 + NADH + H+ (R01933, EC 1.2.1.-). Catalysed by dihydrolipoyl dehydrogenase: Pden_0611, Pden_0551, Pden_4760; 2-oxoglutarate dehydrogenase E2 component (dihydrolipoamide succinyltransferase): Pden_1603, Pden_0554.
Glutaryl-CoA => Crotonoyl-CoA. Glutaryl-CoA + Electron-transferring flavoprotein <=> Crotonoyl-CoA + Reduced electron-transferring flavoprotein + CO2 (R02488, EC 1.3.8.6). Catalysed by glutaryl-CoA dehydrogenase: Pden_4412.
Crotonoyl-CoA => (S)-3-Hydroxybutanoyl-CoA. (S)-3-Hydroxybutanoyl-CoA <=> Crotonoyl-CoA + H2O (R03026, EC 4.2.1.17). Catalysed by 3-hydroxyacyl-CoA dehydrogenase / enoyl-CoA hydratase / 3-hydroxybutyryl-CoA epimerase: Pden_2871.
(S)-3-Hydroxybutanoyl-CoA => Acetoacetyl-CoA. (S)-3-Hydroxybutanoyl-CoA + NAD+ <=> Acetoacetyl-CoA + NADH + H+ (R01975, EC 1.1.1.35). Catalysed by 3-hydroxyacyl-CoA dehydrogenase / enoyl-CoA hydratase / 3-hydroxybutyryl-CoA epimerase: Pden_2871.
Acetoacetyl-CoA => Acetyl-CoA. 2 Acetyl-CoA <=> CoA + Acetoacetyl-CoA (R00238, EC 2.3.1.9). Catalysed by acetyl-CoA C-acetyltransferase: Pden_2663, Pden_2870, Pden_2907, Pden_2026, Pden_4819.
5-Hydroxyindoleacetaldehyde => 5-Hydroxyindoleacetate. 5-Hydroxyindoleacetaldehyde + NAD+ + H2O <=> 5-Hydroxyindoleacetate + H+ + NADH (R04903, EC 1.2.1.3). Catalysed by aldehyde dehydrogenase (NAD+): Pden_3898, Pden_2755, Pden_1254, Pden_4971, Pden_3260, Pden_3228, Pden_3211.
